Organism: Bacteriovorax stolpii. Proteins placed by automatic annotation (unreviewed entries).

Member: D-alanine--D-alanine ligase (EC 6.3.2.4). Genes: ddl (C0V70_10490, A0A2K9NUT7)
  2 D-alanine + ATP = D-alanyl-D-alanine + ADP + phosphate + H(+) [RHEA:11224]
Member: UDP-N-acetylmuramate dehydrogenase (EC 1.3.1.98). Genes: murB (C0V70_00395, A0A2K9NM50)
  UDP-N-acetyl-alpha-D-muramate + NADP(+) = UDP-N-acetyl-3-O-(1-carboxyvinyl)-alpha-D-glucosamine + NADPH + H(+) [RHEA:12248]
Member: glutamate racemase (EC 5.1.1.3). Genes: murI (C0V70_10340, A0A2K9NSN0)
  L-glutamate = D-glutamate [RHEA:12813]
Member: UDP-N-acetylmuramoyl-L-alanine--D-glutamate ligase (EC 6.3.2.9). Genes: murD (C0V70_00375, A0A2K9NM53), murD (C0V70_07635, A0A2K9NR21)
  UDP-N-acetyl-alpha-D-muramoyl-L-alanine + D-glutamate + ATP = UDP-N-acetyl-alpha-D-muramoyl-L-alanyl-D-glutamate + ADP + phosphate + H(+) [RHEA:16429]
Member: UDP-N-acetylglucosamine 1-carboxyvinyltransferase (EC 2.5.1.7). Genes: murA (C0V70_03110, A0A2K9NNP0)
  phosphoenolpyruvate + UDP-N-acetyl-alpha-D-glucosamine = UDP-N-acetyl-3-O-(1-carboxyvinyl)-alpha-D-glucosamine + phosphate [RHEA:18681]
Member: UDP-N-acetylmuramate--L-alanine ligase (EC 6.3.2.8). Genes: murC (C0V70_00385, A0A2K9NNF1)
  UDP-N-acetyl-alpha-D-muramate + L-alanine + ATP = UDP-N-acetyl-alpha-D-muramoyl-L-alanine + ADP + phosphate + H(+) [RHEA:23372]
Member: peptidoglycan glycosyltransferase (EC 2.4.99.28). Genes: rodA (C0V70_02525, A0A2K9NNB2), mtgA (C0V70_06670, A0A2K9NQL4), C0V70_18300 (A0A2K9NWZ9)
  [GlcNAc-(1->4)-Mur2Ac(oyl-L-Ala-gamma-D-Glu-L-Lys-D-Ala-D-Ala)](n)-di-trans,octa-cis-undecaprenyl diphosphate + beta-D-GlcNAc-(1->4)-Mur2Ac(oyl-L-Ala-gamma-D-Glu-L-Lys-D-Ala-D-Ala)-di-trans,octa-cis-undecaprenyl diphosphate = [GlcNAc-(1->4)-Mur2Ac(oyl-L-Ala-gamma-D-Glu-L-Lys-D-Ala-D-Ala)](n+1)-di-trans,octa-cis-undecaprenyl diphosphate + di-trans,octa-cis-undecaprenyl diphosphate + H(+) [RHEA:23708]
Member: UDP-N-acetylmuramoyl-tripeptide--D-alanyl-D-alanine ligase (EC 6.3.2.10). Genes: C0V70_00365 (A0A2K9NM43)
  D-alanyl-D-alanine + UDP-N-acetyl-alpha-D-muramoyl-L-alanyl-gamma-D-glutamyl-meso-2,6-diaminopimelate + ATP = UDP-N-acetyl-alpha-D-muramoyl-L-alanyl-gamma-D-glutamyl-meso-2,6-diaminopimeloyl-D-alanyl-D-alanine + ADP + phosphate + H(+) [RHEA:28374]
Member: phospho-N-acetylmuramoyl-pentapeptide-transferase (EC 2.7.8.13). Genes: mraY (C0V70_00370, A0A2K9NM69)
  UDP-N-acetyl-alpha-D-muramoyl-L-alanyl-gamma-D-glutamyl-meso-2,6-diaminopimeloyl-D-alanyl-D-alanine + di-trans,octa-cis-undecaprenyl phosphate = di-trans,octa-cis-undecaprenyl diphospho-N-acetyl-alpha-D-muramoyl-L-alanyl-D-glutamyl-meso-2,6-diaminopimeloyl-D-alanyl-D-alanine + UMP [RHEA:28386]
Member: undecaprenyldiphospho-muramoylpentapeptide beta-N-acetylglucosaminyltransferase (EC 2.4.1.227). Genes: murG (C0V70_16085, A0A2K9NVQ6)
  di-trans,octa-cis-undecaprenyl diphospho-N-acetyl-alpha-D-muramoyl-L-alanyl-D-glutamyl-meso-2,6-diaminopimeloyl-D-alanyl-D-alanine + UDP-N-acetyl-alpha-D-glucosamine = di-trans,octa-cis-undecaprenyl diphospho-[N-acetyl-alpha-D-glucosaminyl-(1->4)]-N-acetyl-alpha-D-muramoyl-L-alanyl-D-glutamyl-meso-2,6-diaminopimeloyl-D-alanyl-D-alanine + UDP + H(+) [RHEA:31227]
Other members. Genes: C0V70_00360 (A0A2K9NM46), C0V70_03765 (A0A2K9NNZ0), C0V70_04540 (A0A2K9NPF0), C0V70_07660 (A0A2K9NSB3), mviN (C0V70_10895, A0A2K9NSW9), C0V70_11590 (A0A2K9NT83), C0V70_15470 (A0A2K9NVD3), C0V70_15495 (A0A2K9NVF2), C0V70_15075 (A0A2K9NXA0)

Pathway: peptidoglycan biosynthesis (cell wall biogenesis) in Bacteriovorax stolpii.
